Organism: Gluconacetobacter tumulisoli. Proteins placed by automatic annotation (unreviewed entries).

Sub-pathway: S-adenosyl-L-methionine from L-methionine
Step 1 of 1: methionine adenosyltransferase (EC 2.5.1.6). Genes: metK (HLH28_10100, A0A7W4PMR5)
  L-methionine + ATP + H2O = S-adenosyl-L-methionine + phosphate + diphosphate [RHEA:21080]

Pathway: S-adenosyl-L-methionine biosynthesis (amino-acid biosynthesis) in Gluconacetobacter tumulisoli.
